L-lysine degradation via saccharopine pathway in Buteo japonicus

Class: Amino-acid degradation. Proteins placed by automatic annotation (unreviewed entries).

Sub-pathway: glutaryl-CoA from L-lysine
Step 1 of 6: saccharopine dehydrogenase (NADP(+), L-lysine-forming) (EC 1.5.1.8); saccharopine dehydrogenase (NAD(+), L-glutamate-forming) (EC 1.5.1.9). Genes: ENSBJAG00000015759.1 (A0A8C0BZQ7)
  L-saccharopine + NADP(+) + H2O = L-lysine + 2-oxoglutarate + NADPH + H(+) [RHEA:19373]
  L-saccharopine + NAD(+) + H2O = (S)-2-amino-6-oxohexanoate + L-glutamate + NADH + H(+) [RHEA:24520]
Step 1 of 6: saccharopine dehydrogenase (NAD(+), L-glutamate-forming) (EC 1.5.1.9); saccharopine dehydrogenase (NADP(+), L-lysine-forming) (EC 1.5.1.8). Genes: ENSBJAG00000015759.1 (A0A8C0C047)
  L-saccharopine + NAD(+) + H2O = (S)-2-amino-6-oxohexanoate + L-glutamate + NADH + H(+) [RHEA:24520]
  L-saccharopine + NADP(+) + H2O = L-lysine + 2-oxoglutarate + NADPH + H(+) [RHEA:19373]

Not placed at a step:
Other members. Genes: ENSBJAG00000009571.1 (A0A8C0HLV8)
